L-phenylalanine degradation in Pikeienuella piscinae

Class: Amino-acid degradation. Proteins placed by automatic annotation (unreviewed entries).

Sub-pathway: acetoacetate and fumarate from L-phenylalanine
Step 1 of 6: phenylalanine 4-monooxygenase (EC 1.14.16.1). Genes: G5B40_17440 (A0A7L5C2J8)
  (6R)-L-erythro-5,6,7,8-tetrahydrobiopterin + L-phenylalanine + O2 = (4aS,6R)-4a-hydroxy-L-erythro-5,6,7,8-tetrahydrobiopterin + L-tyrosine [RHEA:20273]

Not placed at a step:
Other members. Genes: fahA (G5B40_18960, A0A7M3T5R0)
